Glycolysis / Gluconeogenesis in Acidipropionibacterium thoenii DSM 20276
Subsystem of EMBL GEMs Acidipropionibacterium thoenii DSM 20276, a genome-scale metabolic model of Acidipropionibacterium thoenii DSM 20276. It holds 24 reactions and 34 genes.
The model file names no subsystems; reactions are grouped by the subsystem or pathway that their identifiers have in BiGG, VMH, KEGG or MetaCyc, so a group may be only a fragment of its pathway.

1. Alcohol dehydrogenase (ethanol, NADP), EC 1.1.1.1, 1.1.1.184, 1.1.1.2
   Ethanol + NADP+ <=> Acetaldehyde + H+ + NADPH  (cytosol)
   Genes: WP_027587687.1

2. Enolase, EC 4.2.1.11
   D-Glycerate 2-phosphate <=> H2O + Phosphoenolpyruvate  (cytosol)
   Genes: WP_027586477.1 or WP_027587330.1

3. Pyruvate kinase, EC 2.7.1.40
   ADP + H+ + Phosphoenolpyruvate => ATP + Pyruvate  (cytosol)
   Genes: WP_027587497.1 or WP_027588013.1

4. L-lactate dehydrogenase, EC 1.1.1.27
   L-Lactate + NAD+ <=> H+ + NADH + Pyruvate  (cytosol)
   Genes: WP_027586361.1

5. Pyruvate dehydrogenase, EC 2.3.1.12
   CoA + NAD+ + Pyruvate => Acetyl-CoA + CO2 + NADH  (cytosol)
   Genes: WP_027586651.1 and WP_027586731.1 and WP_051233068.1

6. Pyruvate-ferredoxin oxidoreductase, EC 1.2.7.1, 1.2.7.11
   CoA + Pyruvate + 2 Oxidized ferredoxin => Acetyl-CoA + CO2 + H+ + 2 Reduced ferredoxin  (cytosol)
   Genes: WP_027586968.1

7. Glucose 6 phosphate isomerase, EC 5.3.1.9
   Beta D glucose 6 phosphate <=> D-Fructose 6-phosphate  (cytosol)

8. Fructose 6-phosphate aldolase, EC 4.1.2
   D-Fructose 6-phosphate <=> Dihydroxyacetone + Glyceraldehyde 3-phosphate  (cytosol)
   Genes: WP_084648345.1

9. Fructose-bisphosphate aldolase, EC 4.1.2.13
   D-Fructose 1,6-bisphosphate <=> Dihydroxyacetone phosphate + Glyceraldehyde 3-phosphate  (cytosol)
   Genes: WP_027586434.1 or WP_027586554.1 or WP_027586583.1

10. Triose-phosphate isomerase, EC 5.3.1.1
   Dihydroxyacetone phosphate <=> Glyceraldehyde 3-phosphate  (cytosol)
   Genes: WP_027588034.1 or WP_027588035.1 or WP_084648230.1

11. Glyceraldehyde-3-phosphate dehydrogenase, EC 1.2.1.59
   Glyceraldehyde 3-phosphate + NAD+ + Phosphate <=> 3-Phospho-D-glyceroyl phosphate + H+ + NADH  (cytosol)
   Genes: WP_027588033.1

12. Phosphoglycerate kinase, EC 2.7.2.3
   3-Phospho-D-glycerate + ATP <=> 3-Phospho-D-glyceroyl phosphate + ADP  (cytosol)
   Genes: WP_027588034.1

13. Phosphofructokinase, EC 2.7.1.11
   ATP + D-Fructose 6-phosphate => ADP + D-Fructose 1,6-bisphosphate + H+  (cytosol)
   Genes: WP_027586456.1 or WP_027586718.1 or WP_051232661.1

14. Fructose-bisphosphatase, EC 3.1.3.11
   D-Fructose 1,6-bisphosphate + H2O => D-Fructose 6-phosphate + Phosphate  (cytosol)
   Genes: WP_051233147.1

15. Glucose-6-phosphate isomerase, EC 5.3.1.9
   D-Glucose 6-phosphate <=> D-Fructose 6-phosphate  (cytosol)
   Genes: WP_027586492.1

16. Glycine-cleavage complex, EC 1.8.1.4
   NAD+ + Dihydrolipolprotein => H+ + NADH + Lipoylprotein  (cytosol)

17. Phosphoglycerate mutase, EC 5.4.2.12
   D-Glycerate 2-phosphate <=> 3-Phospho-D-glycerate  (cytosol)
   Genes: WP_027586562.1 or WP_027587548.1 or WP_027588050.1 or WP_051232831.1

18. Glucose-6-phosphate phosphatase, EC 3.1.3.9
   D-Glucose 6-phosphate + H2O => D-Glucose + Phosphate  (cytosol)
   Genes: WP_027586377.1 or WP_084648261.1

19. Hexokinase (D-glucose:ATP), EC 2.7.1.2
   ATP + D-Glucose => ADP + D-Glucose 6-phosphate + H+  (cytosol)
   Genes: WP_027588186.1

20. 1,4-alpha-glucan branching enzyme (glycogen -> bglycogen), EC 2.4.1.18
   Glycogen => Branching glycogen  (cytosol)
   Genes: WP_027586849.1

21. Glycogen debranching enzyme (bglycogen -> glycogen), EC 2.4.1.18
   Branching glycogen => Glycogen  (cytosol)
   Genes: WP_027587602.1

22. Glycogen phosphorylase
   Glycogen + Phosphate => D-Glucose 1-phosphate  (cytosol)
   Genes: WP_027586849.1 or WP_027586851.1

23. Glucose-1-phosphate adenylyltransferase, EC 2.7.7.27
   ATP + D-Glucose 1-phosphate + H+ => ADPglucose + Diphosphate  (cytosol)
   Genes: WP_027588125.1

24. Glycogen synthase (ADPGlc), EC 2.4.1.21
   ADPglucose => ADP + Glycogen + H+  (cytosol)